Organism: Mycolicibacterium smegmatis MC2 155. Proteins placed by automatic annotation (unreviewed entries).

Sub-pathway: CoA from (R)-pantothenate
Step 5 of 5: dephospho-CoA kinase (EC 2.7.1.24). Genes: coaE (MSMEG3837, A4ZHS9)
  3'-dephospho-CoA + ATP = ADP + CoA + H(+) [RHEA:18245]

Pathway: coenzyme A biosynthesis (cofactor biosynthesis) in Mycolicibacterium smegmatis MC2 155.
